Menaquinone biosynthesis in Mangrovimonas YM274

Genome GCF_030908385.1 (Bacteroidota); 7 of 12 orthologous groups present.

- MenF, Isochorismate synthase (COG1169; EC 5.4.4.2): RBH95_RS10255 (WP_307899500.1, 375 aa)
- MenD, 2-succinyl-5-enolpyruvyl-6-hydroxy-3-cyclohexene-1-carboxylate synthase (COG1165; EC 2.2.1.9): RBH95_RS10250 (WP_307899499.1, 586 aa)
- MenH, 2-succinyl-6-hydroxy-2,4-cyclohexadiene-1-carboxylate synthase (COG0596; EC 4.2.99.20): RBH95_RS00120 (WP_307900716.1, 258 aa), RBH95_RS03490 (WP_307901339.1, 254 aa), RBH95_RS09435 (WP_307899340.1, 325 aa), RBH95_RS12470 (WP_307899920.1, 275 aa), RBH95_RS14280 (WP_307900244.1, 260 aa), RBH95_RS14295 (WP_307900247.1, 314 aa), RBH95_RS15205 (WP_307900418.1, 254 aa), RBH95_RS15430 (WP_307900459.1, 275 aa)
- MenE/FadK, O-succinylbenzoic acid-CoA ligase (COG0318; EC 6.2.1.26): RBH95_RS10185 (WP_307899486.1, 361 aa), RBH95_RS14300 (WP_307900248.1, 499 aa)
- MenB, 1,4-dihydroxy-2-naphthoyl-CoA synthase (COG0447; EC 4.1.3.36): RBH95_RS10230 (WP_053977665.1, 279 aa)
- FadM, 1,4-dihydroxy-2-naphthoyl-CoA hydrolase (COG0824; EC 3.1.2.28): RBH95_RS02320 (WP_307901129.1, 158 aa), RBH95_RS03680 (WP_307901372.1, 150 aa), RBH95_RS10490 (WP_307899546.1, 129 aa), RBH95_RS10760 (WP_307899601.1, 136 aa)
- MenA, 1,4-dihydroxy-2-naphthoate polyprenyltransferase (COG1575; EC 2.5.1.74): RBH95_RS10225 (WP_307899495.1, 300 aa)
Not found in this genome: MenC (COG1441), MqnA (COG1427), Add (COG1816), MtnN (COG0775), MqnD (COG2107)
